Organism: Linderina pennispora. Proteins placed by automatic annotation (unreviewed entries).

Sub-pathway: dUMP from dCTP (dUTP route)
Step 2 of 2: dUTP diphosphatase (EC 3.6.1.23). Genes: DL89DRAFT_221360 (A0A1Y1WFE4), DL89DRAFT_220633 (A0A1Y1WI94), DL89DRAFT_210565 (A0A1Y1WLN9)
  dUTP + H2O = dUMP + diphosphate + H(+) [RHEA:10248]

Pathway: dUMP biosynthesis (pyrimidine metabolism) in Linderina pennispora.
